Thiamine diphosphate biosynthesis in Pseudaminobacter soli (ex Li et al. 2025)

Class: Cofactor biosynthesis. Proteins placed by automatic annotation (unreviewed entries).

Sub-pathway: thiamine phosphate from 4-amino-2-methyl-5-diphosphomethylpyrimidine and 4-methyl-5-(2-phosphoethyl)-thiazole
Step 1 of 1: thiamine phosphate synthase (EC 2.5.1.3). Genes: C7I85_05395 (A0A2P7SKG7)
  2-[(2R,5Z)-2-carboxy-4-methylthiazol-5(2H)-ylidene]ethyl phosphate + 4-amino-2-methyl-5-(diphosphooxymethyl)pyrimidine + 2 H(+) = thiamine phosphate + CO2 + diphosphate [RHEA:47844]
  2-(2-carboxy-4-methylthiazol-5-yl)ethyl phosphate + 4-amino-2-methyl-5-(diphosphooxymethyl)pyrimidine + 2 H(+) = thiamine phosphate + CO2 + diphosphate [RHEA:47848]
  4-methyl-5-(2-phosphooxyethyl)-thiazole + 4-amino-2-methyl-5-(diphosphooxymethyl)pyrimidine + H(+) = thiamine phosphate + diphosphate [RHEA:22328]

Not placed at a step:
Member: D-amino-acid oxidase (EC 1.4.3.3). Genes: thiO (C7I85_05410, A0A2P7SKI1)
  a D-alpha-amino acid + O2 + H2O = a 2-oxocarboxylate + H2O2 + NH4(+) [RHEA:21816]
Member: phosphomethylpyrimidine synthase (EC 4.1.99.17). Genes: thiC (C7I85_05415, A0A2P7SKI4)
  5-amino-1-(5-phospho-beta-D-ribosyl)imidazole + S-adenosyl-L-methionine = 4-amino-2-methyl-5-(phosphooxymethyl)pyrimidine + CO + 5'-deoxyadenosine + formate + L-methionine + 3 H(+) [RHEA:24840]
Member: thiazole synthase (EC 2.8.1.10). Genes: thiG (C7I85_05400, A0A2P7SKL4)
  [ThiS sulfur-carrier protein]-C-terminal-Gly-aminoethanethioate + 2-iminoacetate + 1-deoxy-D-xylulose 5-phosphate = [ThiS sulfur-carrier protein]-C-terminal Gly-Gly + 2-[(2R,5Z)-2-carboxy-4-methylthiazol-5(2H)-ylidene]ethyl phosphate + 2 H2O + H(+) [RHEA:26297]
Other members. Genes: C7I85_05390 (A0A2P7SKT1)
